One subsystem of AGORA2 Klebsiella oxytoca ERR2221348, a genome-scale metabolic model of Klebsiella oxytoca ERR2221348, version 2.01: 4 reactions and 2 genes.
Reactions are grouped by the subsystem they have in other AGORA2 strains.

1. salicylate,NADH:oxygen oxidoreductase, EC 1.14.13.1
   4-Hydroxymethylsalicylate + 2 H+ + NADH + O2 -> 4-Hydroxymethylcatechol + CO2 + H2O + NAD+  (cytoplasm)
   Genes: ERR2221348.contigs.RAST.CDS.2456

2. salicylate,NADH:oxygen oxidoreductase, EC 1.14.13.1
   2 H+ + m-Cresotic acid + NADH + O2 -> 4-Methylcatechol + CO2 + H2O + NAD+  (cytoplasm)
   Genes: ERR2221348.contigs.RAST.CDS.2456

3. Acetyl-CoA:acetoacetyl-CoA transferase, alpha subunit (EC 2.8.3.8), EC 2.8.3.-
   Naphthyl-2-methyl-succinic acid + Succinyl-CoA <-> Naphthyl-2-methyl-succinyl-CoA + Succinate  (cytoplasm)
   Genes: unknown gene and ERR2221348.contigs.RAST.CDS.1020

4. salicylate,NADH:oxygen oxidoreductase, EC 1.14.13.1
   3-Methylsalicylate + 2 H+ + NADH + O2 -> 3-Methylcatechol + CO2 + H2O + NAD+  (cytoplasm)
   Genes: ERR2221348.contigs.RAST.CDS.2456

Subsystem: Naphthalene degradation